Hydrogen sulfide biosynthesis in Paenibacillus agri

Class: Sulfur metabolism. Proteins placed by automatic annotation (unreviewed entries).

Sub-pathway: sulfite from sulfate
Step 1 of 3: sulfate adenylyltransferase (EC 2.7.7.4). Genes: sat (HPT30_04770, A0A850EGZ0)
  sulfate + ATP + H(+) = adenosine 5'-phosphosulfate + diphosphate [RHEA:18133]
Step 2 of 3: adenylyl-sulfate kinase (EC 2.7.1.25). Genes: cysC (HPT30_24805, A0A850EVR9)
  adenosine 5'-phosphosulfate + ATP = 3'-phosphoadenylyl sulfate + ADP + H(+) [RHEA:24152]

Sub-pathway: hydrogen sulfide from sulfite (NADPH route)
Step 1 of 1: assimilatory sulfite reductase (NADPH) (EC 1.8.1.2). Genes: cysI (HPT30_22495, A0A850EQ94)
  hydrogen sulfide + 3 NADP(+) + 3 H2O = sulfite + 3 NADPH + 4 H(+) [RHEA:13801]
